16S rRNA modification in Microvirga ossetica V53m

Genome GCF_002741015.1 (Alphaproteobacteria); 12 of 16 orthologous groups present.

- RsmA, 16S rRNA A1518 and A1519 N6-dimethyltransferase RsmA/KsgA/DIM1 (COG0030; EC 2.1.1.182): BB934_RS22970 (WP_099511767.1, 286 aa)
  adenosine(1518)/adenosine(1519) in 16S rRNA + 4 S-adenosyl-L-methionine = N(6)-dimethyladenosine(1518)/N(6)-dimethyladenosine(1519) in 16S rRNA + 4 S-adenosyl-L-homocysteine + 4 H(+)
- RsmB, 16S rRNA C967 or C1407 C5-methylase, RsmB/RsmF family (COG0144; EC 2.1.1.176): BB934_RS13650 (WP_099512837.1, 420 aa), BB934_RS26985 (WP_099512428.1, 432 aa)
  cytidine(967) in 16S rRNA + S-adenosyl-L-methionine = 5-methylcytidine(967) in 16S rRNA + S-adenosyl-L-homocysteine + H(+)
- RsmC, 16S rRNA G1207 or 23S rRNA G1835 methylase RsmC/RlmG (COG2813; EC 2.1.1.172;EC 2.1.1.174): BB934_RS11050 (WP_099509677.1, 304 aa)
  guanosine(1207) in 16S rRNA + S-adenosyl-L-methionine = N(2)-methylguanosine(1207) in 16S rRNA + S-adenosyl-L-homocysteine + H(+); guanosine(1835) in 23S rRNA + S-adenosyl-L-methionine = N(2)-methylguanosine(1835) in 23S rRNA + S-adenosyl-L-homocysteine + H(+)
- RsmD, 16S rRNA G966 N2-methylase RsmD (COG0742; EC 2.1.1.171): BB934_RS06725 (WP_099508944.1, 185 aa)
  guanosine(966) in 16S rRNA + S-adenosyl-L-methionine = N(2)-methylguanosine(966) in 16S rRNA + S-adenosyl-L-homocysteine + H(+)
- RsmE, 16S rRNA U1498 N3-methylase RsmE (COG1385; EC 2.1.1.193): BB934_RS06655 (WP_099508932.1, 248 aa)
  uridine(1498) in 16S rRNA + S-adenosyl-L-methionine = N(3)-methyluridine(1498) in 16S rRNA + S-adenosyl-L-homocysteine + H(+)
- RsmG, 16S rRNA G527 N7-methylase RsmG (COG0357; EC 2.1.1.170): BB934_RS12955 (WP_099509998.1, 204 aa)
  guanosine(527) in 16S rRNA + S-adenosyl-L-methionine = N(7)-methylguanosine(527) in 16S rRNA + S-adenosyl-L-homocysteine
- RmsH, 16S rRNA C1402 N4-methylase RsmH (COG0275; EC 2.1.1.199): BB934_RS19255 (WP_099511074.1, 349 aa)
  cytidine(1402) in 16S rRNA + S-adenosyl-L-methionine = N(4)-methylcytidine(1402) in 16S rRNA + S-adenosyl-L-homocysteine + H(+)
- RsmI, 16S rRNA C1402 (ribose-2'-O) methylase RsmI (COG0313; EC 2.1.1.198): BB934_RS17210 (WP_099510733.1, 312 aa)
  cytidine(1402) in 16S rRNA + S-adenosyl-L-methionine = 2'-O-methylcytidine(1402) in 16S rRNA + S-adenosyl-L-homocysteine + H(+)
- RimM, 16S rRNA maturation factor RimM (COG0806): BB934_RS13240 (WP_237050325.1, 191 aa)
- RsuA, 16S rRNA U516 or 23S rRNA U2605 pseudouridylate synthase RsuA (COG1187; EC 5.4.99.19): BB934_RS06720 (WP_157934065.1, 688 aa), BB934_RS11045 (WP_099509676.1, 249 aa)
  uridine(516) in 16S rRNA = pseudouridine(516) in 16S rRNA
- YbeY, 16S rRNA maturation RNase YbeY (COG0319): BB934_RS12685 (WP_099512810.1, 152 aa)
- RlmE, 16S rRNA U1369 methylase RlmE/FtsJ (COG0293): BB934_RS26955 (WP_099512422.1, 232 aa)
Not found in this genome: IMP4 (COG2136), Nop10 (COG2260), Tsr3 (COG2042), GAR1 (COG3277)
